Organism: Botryotinia convoluta. Proteins placed by automatic annotation (unreviewed entries).

Other members. Genes: BCON_0144g00100 (A0A4Z1I5Q6), BCON_0079g00060 (A0A4Z1I9X6)

Pathway: protein neddylation (protein modification) in Botryotinia convoluta.
